Urea cycle in Achromobacter insolitus

Class: Nitrogen metabolism. Proteins placed by automatic annotation (unreviewed entries).

Sub-pathway: L-ornithine and urea from L-arginine
Step 1 of 1: arginase (EC 3.5.3.1). Genes: rocF (LMG6000_00647, A0A6S7EW38)
  L-arginine + H2O = urea + L-ornithine [RHEA:20569]
